Urea degradation in Orrella marina

Class: Nitrogen metabolism. Proteins placed by automatic annotation (unreviewed entries).

Sub-pathway: CO(2) and NH(3) from urea (urease route)
Step 1 of 1: urease (EC 3.5.1.5). Genes: ureC (DBV39_07755, A0A2R4XII8), ureB (DBV39_07760, A0A2R4XIK4), ureA (DBV39_07770, A0A2R4XIP5)
  urea + 2 H2O + H(+) = hydrogencarbonate + 2 NH4(+) [RHEA:20557]
